Sulfur metabolism - Aurantiacibacter gangjinensis
KEGG pathway egn00920
Organism: Aurantiacibacter gangjinensis (Prokaryotes > Bacteria > Alphaproteobacteria > Aurantiacibacter)
Genes are placed on KEGG's reference pathway by orthology. The organism may not use every step.
Class: Metabolism > Energy metabolism

Sulfur is an essential element for life and the metabolism of organic sulfur compounds plays an important role in the global sulfur cycle. Sulfur occurs in various oxidation states ranging from +6 in sulfate to -2 in sulfide (H2S). Sulfate reduction can occur in both an energy consuming assimilatory pathway and an energy producing dissimilatory pathway. The assimilatory pathway, which is found in a wide range of organisms, produces reduced sulfur compounds for the biosynthesis of S-containing amino acids and does not lead to direct excretion of sulfide. In the dissimilatory pathway, which is restricted to obligatory anaerobic bacterial and archaeal lineages, sulfate (or sulfur) is the terminal electron acceptor of the respiratory chain producing large quantities of inorganic sulfide. Both pathways start from the activation of sulfate by reaction with ATP to form adenylyl sulfate (APS). In the assimilatory pathway APS is converted to 3'-phosphoadenylyl sulfate (PAPS) and then reduced to sulfite, and sulfite is further reduced to sulfide by the assimilatory sulfite reductase. In the dissimilatory pathway APS is directly reduced to sulfite, and sulfite is further reduced to sulfide by the dissimilatory sulfite reductase. The capacity for oxidation of sulfur is quite widespread among bacteria and archaea, comprising phototrophs and chemolithoautotrophs. The SOX (sulfur-oxidation) system is a well-known sulfur oxidation pathway and is found in both photosynthetic and non-photosynthetic sulfur-oxidizing bacteria. Green sulfur bacteria and purple sulfur bacteria carry out anoxygenic photosynthesis with reduced sulfur compounds such as sulfide and elemental sulfur, as well as thiosulfate (in some species with the SOX system), as the electron donor for photoautotrophic growth. In some chemolithoautotrophic sulfur oxidizers (such as Thiobacillus denitrificans), it has been suggested that dissimilatory sulfur reduction enzymes operate in the reverse direction, forming a sulfur oxidation pathway from sulfite to APS and then to sulfate.

Cysteine biosynthesis, serine => cysteine (module M00021, complete in this genome):
1) L-Serine => O-Acetyl-L-serine. L-Serine + Acetyl-CoA <=> O-Acetyl-L-serine + CoA (R00586, EC 2.3.1.30). Catalysed by serine O-acetyltransferase: BMF35_a2426.
2) O-Acetyl-L-serine + Hydrogen sulfide => L-Cysteine. O-Acetyl-L-serine + Hydrogen sulfide <=> L-Cysteine + Acetate (R00897, EC 2.5.1.47). Catalysed by cysteine synthase: BMF35_a0190, BMF35_a1899.

Assimilatory sulfate reduction, sulfate => H2S (module M00176, partly present):
1) Sulfate <=> Adenylyl sulfate. ATP + Sulfate <=> Diphosphate + Adenylyl sulfate (R00529, EC 2.7.7.4). Catalysed by bifunctional enzyme CysN/CysC: BMF35_a1067; sulfate adenylyltransferase subunit 2: BMF35_a1068.
2) Adenylyl sulfate => 3'-Phosphoadenylyl sulfate. ATP + Adenylyl sulfate <=> ADP + 3'-Phosphoadenylyl sulfate (R00509, EC 2.7.1.25). Catalysed by bifunctional enzyme CysN/CysC: BMF35_a1067.
3) 3'-Phosphoadenylyl sulfate => Sulfite. Thioredoxin + 3'-Phosphoadenylyl sulfate <=> Thioredoxin disulfide + Sulfite + Adenosine 3',5'-bisphosphate (R02021, EC 1.8.4.8). Catalysed by phosphoadenosine phosphosulfate reductase: BMF35_a0159.
4) Sulfite <=> Hydrogen sulfide. Hydrogen sulfide + 3 NADP+ + 3 H2O <=> Sulfite + 3 NADPH + 3 H+ (R00858, EC 1.8.1.2). Catalysed by sulfite reductase (NADPH) hemoprotein beta-component: BMF35_a0157.

Further reactions:
  3-(Methylthio)propanoyl-CoA => 3-(Methylthio)acryloyl-CoA. 3-(Methylthio)propanoyl-CoA + Acceptor <=> 3-(Methylthio)acryloyl-CoA + Reduced acceptor (R11130, EC 1.3.99.41). Catalysed by 3-(methylsulfanyl)propanoyl-CoA dehydrogenase: BMF35_a1591.
  3'-Phosphoadenylyl sulfate => Adenylyl sulfate. 3'-Phosphoadenylyl sulfate + H2O <=> Adenylyl sulfate + Orthophosphate (R00508, EC 3.1.3.7). Catalysed by 3'(2'), 5'-bisphosphate nucleotidase: BMF35_a1066.
  O-Succinyl-L-homoserine + Hydrogen sulfide => Succinate + L-Homocysteine. O-Succinyl-L-homoserine + Hydrogen sulfide <=> L-Homocysteine + Succinate (R01288, EC 2.5.1.-). Catalysed by O-succinylhomoserine sulfhydrylase: BMF35_a1470.
  Thiosulfate => Sulfite. Thiosulfate + Cyanide ion <=> Sulfite + Thiocyanate (R01931, EC 2.8.1.1). Catalysed by thiosulfate/3-mercaptopyruvate sulfurtransferase: BMF35_a0152.
  L-Homoserine => O-Succinyl-L-homoserine. Succinyl-CoA + L-Homoserine <=> CoA + O-Succinyl-L-homoserine (R01777, EC 2.3.1.46). Catalysed by homoserine O-acetyltransferase/O-succinyltransferase: BMF35_a0955.

Modules complete in this genome:
  Cysteine biosynthesis, serine => cysteine (M00021)
